Organism: Mycolicibacterium smegmatis MC2 155. Proteins placed by automatic annotation (unreviewed entries).

Sub-pathway: L-leucine from 3-methyl-2-oxobutanoate
Step 1 of 4: 2-isopropylmalate synthase (EC 2.3.3.13). Genes: leuA (MSMEG_6271, A0R5Q2)
  3-methyl-2-oxobutanoate + acetyl-CoA + H2O = (2S)-2-isopropylmalate + CoA + H(+) [RHEA:21524]
Step 2 of 4: 3-isopropylmalate dehydratase (EC 4.2.1.33). Genes: leuC (MSMEG_2387, A0QUY9), leuD (MSMEG_2388, A0QUZ0)
  (2R,3S)-3-isopropylmalate = (2S)-2-isopropylmalate [RHEA:32287]
Step 3 of 4: 3-isopropylmalate dehydrogenase (EC 1.1.1.85). Genes: leuB (MSMEG_2379, A0QUY3)
  (2R,3S)-3-isopropylmalate + NAD(+) = 4-methyl-2-oxopentanoate + CO2 + NADH [RHEA:32271]

Pathway: L-leucine biosynthesis (amino-acid biosynthesis) in Mycolicibacterium smegmatis MC2 155.
